Fatty acid biosynthesis - Pseudorca crassidens (false killer whale)
KEGG pathway pcrs00061
Organism: Pseudorca crassidens (false killer whale)
Derived from the reference map by orthology, which does not show that the pathway is active here.
Only part of this genome's gene assignments is listed here.
Class: Metabolism > Lipid metabolism

[Fatty acid biosynthesis, elongation (module M00083, complete in this genome)]
Step 1: Acetyl-[acyl-carrier protein] + Malonyl-[acyl-carrier protein] => Acetoacetyl-[acp]. Acetyl-[acyl-carrier protein] + Malonyl-[acyl-carrier protein] <=> Acetoacetyl-[acp] + CO2 + Acyl-carrier protein (R04355, EC 2.3.1.179, 2.3.1.85). Catalysed by fatty acid synthase, animal type: FASN (137212105); 3-oxoacyl-[acyl-carrier-protein] synthase II: OXSM (137224613).
Step 2: Acetoacetyl-[acp] <=> (3R)-3-Hydroxybutanoyl-[acyl-carrier protein]. (3R)-3-Hydroxybutanoyl-[acyl-carrier protein] + NADP+ <=> Acetoacetyl-[acp] + NADPH + H+ (R04533, EC 2.3.1.85). Catalysed by fatty acid synthase, animal type: FASN.
Step 3: (3R)-3-Hydroxybutanoyl-[acyl-carrier protein] <=> But-2-enoyl-[acyl-carrier protein]. (3R)-3-Hydroxybutanoyl-[acyl-carrier protein] <=> But-2-enoyl-[acyl-carrier protein] + H2O (R04428, EC 2.3.1.85). Catalysed by fatty acid synthase, animal type: FASN.
Step 4: But-2-enoyl-[acyl-carrier protein] <=> Butyryl-[acp]. Butyryl-[acp] + NADP+ <=> But-2-enoyl-[acyl-carrier protein] + NADPH + H+ (R04430, EC 2.3.1.85, 1.3.1.-). Catalysed by fatty acid synthase, animal type: FASN; mitochondrial enoyl-[acyl-carrier protein] reductase / trans-2-enoyl-CoA reductase: MECR (137218413).
Step 5: Butyryl-[acp] + Malonyl-[acyl-carrier protein] => 3-Oxohexanoyl-[acp]. Butyryl-[acp] + Malonyl-[acyl-carrier protein] <=> 3-Oxohexanoyl-[acp] + CO2 + Acyl-carrier protein (R04952, EC 2.3.1.179, 2.3.1.85). Catalysed by fatty acid synthase, animal type: FASN; 3-oxoacyl-[acyl-carrier-protein] synthase II: OXSM.
Step 6: 3-Oxohexanoyl-[acp] <=> (3R)-3-Hydroxyhexanoyl-[acyl-carrier protein]. (3R)-3-Hydroxyhexanoyl-[acyl-carrier protein] + NADP+ <=> 3-Oxohexanoyl-[acp] + NADPH + H+ (R04953, EC 2.3.1.85). Catalysed by fatty acid synthase, animal type: FASN.
Step 7: (3R)-3-Hydroxyhexanoyl-[acyl-carrier protein] <=> trans-Hex-2-enoyl-[acp]. (3R)-3-Hydroxyhexanoyl-[acyl-carrier protein] <=> trans-Hex-2-enoyl-[acp] + H2O (R04954, EC 2.3.1.85). Catalysed by fatty acid synthase, animal type: FASN.
Step 8: trans-Hex-2-enoyl-[acp] <=> Hexanoyl-[acp]. Hexanoyl-[acp] + NADP+ <=> trans-Hex-2-enoyl-[acp] + NADPH + H+ (R04956, EC 2.3.1.85, 1.3.1.-). Catalysed by fatty acid synthase, animal type: FASN; mitochondrial enoyl-[acyl-carrier protein] reductase / trans-2-enoyl-CoA reductase: MECR.
Step 9: Hexanoyl-[acp] + Malonyl-[acyl-carrier protein] => 3-Oxooctanoyl-[acp]. Hexanoyl-[acp] + Malonyl-[acyl-carrier protein] <=> 3-Oxooctanoyl-[acp] + CO2 + Acyl-carrier protein (R04957, EC 2.3.1.179, 2.3.1.85). Catalysed by fatty acid synthase, animal type: FASN; 3-oxoacyl-[acyl-carrier-protein] synthase II: OXSM.
Step 10: 3-Oxooctanoyl-[acp] <=> (3R)-3-Hydroxyoctanoyl-[acyl-carrier protein]. (3R)-3-Hydroxyoctanoyl-[acyl-carrier protein] + NADP+ <=> 3-Oxooctanoyl-[acp] + NADPH + H+ (R04536, EC 2.3.1.85). Catalysed by fatty acid synthase, animal type: FASN.
Step 11: (3R)-3-Hydroxyoctanoyl-[acyl-carrier protein] <=> trans-Oct-2-enoyl-[acp]. (3R)-3-Hydroxyoctanoyl-[acyl-carrier protein] <=> trans-Oct-2-enoyl-[acp] + H2O (R04537, EC 2.3.1.85). Catalysed by fatty acid synthase, animal type: FASN.
Step 12: trans-Oct-2-enoyl-[acp] <=> Octanoyl-[acp]. Octanoyl-[acp] + NADP+ <=> trans-Oct-2-enoyl-[acp] + NADPH + H+ (R04959, EC 2.3.1.85, 1.3.1.-). Catalysed by fatty acid synthase, animal type: FASN; mitochondrial enoyl-[acyl-carrier protein] reductase / trans-2-enoyl-CoA reductase: MECR.
Step 13: Octanoyl-[acp] + Malonyl-[acyl-carrier protein] => 3-Oxodecanoyl-[acp]. Octanoyl-[acp] + Malonyl-[acyl-carrier protein] <=> 3-Oxodecanoyl-[acp] + CO2 + Acyl-carrier protein (R04960, EC 2.3.1.179, 2.3.1.85). Catalysed by fatty acid synthase, animal type: FASN; 3-oxoacyl-[acyl-carrier-protein] synthase II: OXSM.
Step 14: 3-Oxodecanoyl-[acp] <=> (3R)-3-Hydroxydecanoyl-[acyl-carrier protein]. (3R)-3-Hydroxydecanoyl-[acyl-carrier protein] + NADP+ <=> 3-Oxodecanoyl-[acp] + NADPH (R04534, EC 2.3.1.85). Catalysed by fatty acid synthase, animal type: FASN.
Step 15: (3R)-3-Hydroxydecanoyl-[acyl-carrier protein] <=> trans-Dec-2-enoyl-[acp]. (3R)-3-Hydroxydecanoyl-[acyl-carrier protein] <=> trans-Dec-2-enoyl-[acp] + H2O (R04535, EC 2.3.1.85). Catalysed by fatty acid synthase, animal type: FASN.
Step 16: trans-Dec-2-enoyl-[acp] <=> Decanoyl-[acp]. Decanoyl-[acp] + NADP+ <=> trans-Dec-2-enoyl-[acp] + NADPH + H+ (R04962, EC 2.3.1.85, 1.3.1.-). Catalysed by fatty acid synthase, animal type: FASN; mitochondrial enoyl-[acyl-carrier protein] reductase / trans-2-enoyl-CoA reductase: MECR.
Step 17: Decanoyl-[acp] + Malonyl-[acyl-carrier protein] => 3-Oxododecanoyl-[acp]. Decanoyl-[acp] + Malonyl-[acyl-carrier protein] <=> 3-Oxododecanoyl-[acp] + CO2 + Acyl-carrier protein (R04963, EC 2.3.1.179, 2.3.1.85). Catalysed by fatty acid synthase, animal type: FASN; 3-oxoacyl-[acyl-carrier-protein] synthase II: OXSM.
Step 18: 3-Oxododecanoyl-[acp] <=> (3R)-3-Hydroxydodecanoyl-[acyl-carrier protein]. (3R)-3-Hydroxydodecanoyl-[acyl-carrier protein] + NADP+ <=> 3-Oxododecanoyl-[acp] + NADPH + H+ (R04964, EC 2.3.1.85). Catalysed by fatty acid synthase, animal type: FASN.
Step 19: (3R)-3-Hydroxydodecanoyl-[acyl-carrier protein] <=> trans-Dodec-2-enoyl-[acp]. (3R)-3-Hydroxydodecanoyl-[acyl-carrier protein] <=> trans-Dodec-2-enoyl-[acp] + H2O (R04965, EC 2.3.1.85). Catalysed by fatty acid synthase, animal type: FASN.
Step 20: trans-Dodec-2-enoyl-[acp] <=> Dodecanoyl-[acyl-carrier protein]. Dodecanoyl-[acyl-carrier protein] + NADP+ <=> trans-Dodec-2-enoyl-[acp] + NADPH + H+ (R04725, EC 2.3.1.85, 1.3.1.-). Catalysed by fatty acid synthase, animal type: FASN; mitochondrial enoyl-[acyl-carrier protein] reductase / trans-2-enoyl-CoA reductase: MECR.
Step 21: Dodecanoyl-[acyl-carrier protein] + Malonyl-[acyl-carrier protein] => 3-Oxotetradecanoyl-[acp]. Dodecanoyl-[acyl-carrier protein] + Malonyl-[acyl-carrier protein] <=> 3-Oxotetradecanoyl-[acp] + CO2 + Acyl-carrier protein (R04726, EC 2.3.1.179, 2.3.1.85). Catalysed by fatty acid synthase, animal type: FASN; 3-oxoacyl-[acyl-carrier-protein] synthase II: OXSM.
Step 22: 3-Oxotetradecanoyl-[acp] <=> (3R)-3-Hydroxytetradecanoyl-[acyl-carrier protein]. (3R)-3-Hydroxytetradecanoyl-[acyl-carrier protein] + NADP+ <=> 3-Oxotetradecanoyl-[acp] + NADPH + H+ (R04566, EC 2.3.1.85). Catalysed by fatty acid synthase, animal type: FASN.
Step 23: (3R)-3-Hydroxytetradecanoyl-[acyl-carrier protein] <=> trans-Tetradec-2-enoyl-[acp]. (3R)-3-Hydroxytetradecanoyl-[acyl-carrier protein] <=> trans-Tetradec-2-enoyl-[acp] + H2O (R04568, EC 2.3.1.85). Catalysed by fatty acid synthase, animal type: FASN.
Step 24: trans-Tetradec-2-enoyl-[acp] <=> Tetradecanoyl-[acp]. Tetradecanoyl-[acp] + NADP+ <=> trans-Tetradec-2-enoyl-[acp] + NADPH + H+ (R04967, EC 2.3.1.85, 1.3.1.-). Catalysed by fatty acid synthase, animal type: FASN; mitochondrial enoyl-[acyl-carrier protein] reductase / trans-2-enoyl-CoA reductase: MECR.
Step 25: Tetradecanoyl-[acp] + Malonyl-[acyl-carrier protein] => 3-Oxohexadecanoyl-[acp]. Tetradecanoyl-[acp] + Malonyl-[acyl-carrier protein] <=> 3-Oxohexadecanoyl-[acp] + CO2 + Acyl-carrier protein (R04968, EC 2.3.1.179, 2.3.1.85). Catalysed by fatty acid synthase, animal type: FASN; 3-oxoacyl-[acyl-carrier-protein] synthase II: OXSM.
Step 26: 3-Oxohexadecanoyl-[acp] <=> (3R)-3-Hydroxypalmitoyl-[acyl-carrier protein]. (3R)-3-Hydroxypalmitoyl-[acyl-carrier protein] + NADP+ <=> 3-Oxohexadecanoyl-[acp] + NADPH + H+ (R04543, EC 2.3.1.85). Catalysed by fatty acid synthase, animal type: FASN.
Step 27: (3R)-3-Hydroxypalmitoyl-[acyl-carrier protein] <=> trans-Hexadec-2-enoyl-[acp]. (3R)-3-Hydroxypalmitoyl-[acyl-carrier protein] <=> trans-Hexadec-2-enoyl-[acp] + H2O (R04544, EC 2.3.1.85). Catalysed by fatty acid synthase, animal type: FASN.
Step 28: trans-Hexadec-2-enoyl-[acp] <=> Hexadecanoyl-[acp]. Hexadecanoyl-[acp] + NADP+ <=> trans-Hexadec-2-enoyl-[acp] + NADPH + H+ (R04970, EC 2.3.1.85, 1.3.1.-). Catalysed by fatty acid synthase, animal type: FASN; mitochondrial enoyl-[acyl-carrier protein] reductase / trans-2-enoyl-CoA reductase: MECR.

[Fatty acid biosynthesis, initiation (module M00082, partly present)]
Step 1: Acetyl-CoA <=> Malonyl-CoA. ATP + Acetyl-CoA + HCO3- <=> ADP + Orthophosphate + Malonyl-CoA (R00742, EC 6.4.1.2). Catalysed by acetyl-CoA carboxylase / biotin carboxylase 2: ACACB (137203748).
Step 2: Malonyl-CoA => Malonyl-[acyl-carrier protein]. Malonyl-CoA + Acyl-carrier protein <=> CoA + Malonyl-[acyl-carrier protein] (R01626, EC 2.3.1.85). Catalysed by fatty acid synthase, animal type: FASN.
Step 3: From the substrate of step 1: Acetyl-CoA => Acetyl-[acyl-carrier protein]. Acetyl-CoA + Acyl-carrier protein <=> CoA + Acetyl-[acyl-carrier protein] (R01624, EC 2.3.1.85). Catalysed by fatty acid synthase, animal type: FASN.
Step 4: Acetyl-[acyl-carrier protein] + Malonyl-[acyl-carrier protein] => Acetoacetyl-[acp]. Reaction R04355 (FASN, OXSM), as in step 1 of module M00083.

[Further reactions]
  Hexadecanoic acid => Palmitoyl-CoA. ATP + Hexadecanoic acid + CoA <=> AMP + Palmitoyl-CoA + Diphosphate (R01280, EC 6.2.1.3). Catalysed by long-chain-fatty-acid---CoA ligase: ACSL5 (137208762), ACSL1 (137215998), ACSL4 (137217225), ACSL6 (137221639), ACSL3 (137226155).
  Acyl-[acyl-carrier protein] + Malonyl-[acyl-carrier protein] => 3-Oxoacyl-[acyl-carrier protein]. Acyl-[acyl-carrier protein] + Malonyl-[acyl-carrier protein] <=> 3-Oxoacyl-[acyl-carrier protein] + CO2 + Acyl-carrier protein (R02768, EC 2.3.1.179). Catalysed by 3-oxoacyl-[acyl-carrier-protein] synthase II: OXSM.
  trans-2,3-Dehydroacyl-[acyl-carrier protein] <=> Acyl-[acyl-carrier protein]. Acyl-[acyl-carrier protein] + NADP+ <=> trans-2,3-Dehydroacyl-[acyl-carrier protein] + NADPH + H+ (R01404, EC 1.3.1.-). Catalysed by fatty acid synthase, animal type: FASN; mitochondrial enoyl-[acyl-carrier protein] reductase / trans-2-enoyl-CoA reductase: MECR.
  Hexadecanoyl-[acp] + Malonyl-[acyl-carrier protein] => 3-Oxostearoyl-[acp]. Hexadecanoyl-[acp] + Malonyl-[acyl-carrier protein] <=> 3-Oxostearoyl-[acp] + Acyl-carrier protein + CO2 (R07762, EC 2.3.1.179). Catalysed by 3-oxoacyl-[acyl-carrier-protein] synthase II: OXSM.
  Tetradecanoyl-[acp] => Tetradecanoic acid. Tetradecanoyl-[acp] + H2O <=> Acyl-carrier protein + Tetradecanoic acid (R08159, EC 3.1.2.14). Catalysed by fatty acid synthase, animal type: FASN.
  Hexadecanoyl-[acp] => Hexadecanoic acid. Hexadecanoyl-[acp] + H2O <=> Acyl-carrier protein + Hexadecanoic acid (R01706, EC 2.3.1.85). Catalysed by fatty acid synthase, animal type: FASN.
  Malonyl-CoA + Acetyl-CoA => Long-chain fatty acid. Acetyl-CoA + n Malonyl-CoA + 2n NADPH + 2n H+ <=> Long-chain fatty acid + n CO2 + 2n NADP+ + (n+1) CoA + n H2O (R05188, EC 2.3.1.85). Catalysed by fatty acid synthase, animal type: FASN.
  Long-chain fatty acid => Long-chain acyl-CoA. ATP + Long-chain fatty acid + CoA <=> AMP + Diphosphate + Long-chain acyl-CoA (R00390, EC 6.2.1.3). Catalysed by long-chain-fatty-acid---CoA ligase: ACSL5, ACSL1, ACSL4, ACSL6, ACSL3.

[Modules complete in this genome]
  beta-Oxidation, acyl-CoA synthesis (M00086)
  Fatty acid biosynthesis, elongation (M00083)
